Solute transport > porins > voltage-gated anion channel (VDAC)
Selaginella moellendorffii, MapMan bin assignment (PLAZA 5.0)

Identifier: 24.4.1
Parent bin: Solute transport > porins

Genes assigned to this bin (4):
- SMO146G0170
- SMO238G0030
- SMO271G0145
- SMO353G0066
